# Protein homeostasis > ubiquitin-proteasome system > ubiquitin-fold protein conjugation > Cullin-based ubiquitylation complexes > CUL4-DDB1 E3 ubiquitin ligase complexes > substrate adaptor activities > COP1-SPA substrate adaptor subcomplex

Organism: Elaeis guineensis
Source: MapMan bin assignment (PLAZA 5.0)

Protein homeostasis > ubiquitin-proteasome system > ubiquitin-fold protein conjugation > Cullin-based ubiquitylation complexes > CUL4-DDB1 E3 ubiquitin ligase complexes > substrate adaptor activities > COP1-SPA substrate adaptor subcomplex > component COP1 (1):
p5.00_sc00005_p0049

Protein homeostasis > ubiquitin-proteasome system > ubiquitin-fold protein conjugation > Cullin-based ubiquitylation complexes > CUL4-DDB1 E3 ubiquitin ligase complexes > substrate adaptor activities > COP1-SPA substrate adaptor subcomplex > regulator component SPA (4):
p5.00_sc00018_p0078, p5.00_sc00059_p0073, p5.00_sc00126_p0059, p5.00_sc00310_p0008

Identifier: 19.2.2.8.3.4.4
Parent bin: Protein homeostasis > ubiquitin-proteasome system > ubiquitin-fold protein conjugation > Cullin-based ubiquitylation complexes > CUL4-DDB1 E3 ubiquitin ligase complexes > substrate adaptor activities
Child terms with annotated genes: Protein homeostasis > ubiquitin-proteasome system > ubiquitin-fold protein conjugation > Cullin-based ubiquitylation complexes > CUL4-DDB1 E3 ubiquitin ligase complexes > substrate adaptor activities > COP1-SPA substrate adaptor subcomplex > component COP1 (1); Protein homeostasis > ubiquitin-proteasome system > ubiquitin-fold protein conjugation > Cullin-based ubiquitylation complexes > CUL4-DDB1 E3 ubiquitin ligase complexes > substrate adaptor activities > COP1-SPA substrate adaptor subcomplex > regulator component SPA (4)
